2-deoxy-D-ribose 1-phosphate degradation in Effusibacillus dendaii

Class: Carbohydrate degradation. Proteins placed by automatic annotation (unreviewed entries).

Sub-pathway: D-glyceraldehyde 3-phosphate and acetaldehyde from 2-deoxy-alpha-D-ribose 1-phosphate
Step 2 of 2: deoxyribose-phosphate aldolase (EC 4.1.2.4). Genes: deoC (skT53_12210, A0A7I8DBL6)
  2-deoxy-D-ribose 5-phosphate = D-glyceraldehyde 3-phosphate + acetaldehyde [RHEA:12821]
